L-proline degradation into L-glutamate in Kribbella albertanoniae

Class: Amino-acid degradation. Proteins placed by automatic annotation (unreviewed entries).

Sub-pathway: L-glutamate from L-proline
Step 1 of 2: proline dehydrogenase (EC 1.5.5.2). Genes: E1261_37825 (A0A4R4P3S7)
  L-proline + a quinone = (S)-1-pyrroline-5-carboxylate + a quinol + H(+) [RHEA:23784]
Step 2 of 2: L-glutamate gamma-semialdehyde dehydrogenase (EC 1.2.1.88). Genes: pruA (E1261_09930, A0A4R4Q976)
  L-glutamate 5-semialdehyde + NAD(+) + H2O = L-glutamate + NADH + 2 H(+) [RHEA:30235]
